# Carbon fixation pathways in prokaryotes - Peptostreptococcus equinus
KEGG pathway peb00720
Organism: Peptostreptococcus equinus (Prokaryotes > Bacteria > Clostridia > Peptostreptococcus)
Derived from the reference map by orthology, which does not show that the pathway is active here.
Class: Metabolism > Energy metabolism

Phosphate acetyltransferase-acetate kinase pathway, acetyl-CoA => acetate (module M00579, complete in this genome)
1. Acetyl-CoA <=> Acetyl phosphate. Acetyl-CoA + Orthophosphate <=> CoA + Acetyl phosphate (R00230, EC 2.3.1.8). Catalysed by phosphate acetyltransferase: pta (O0R46_03765).
2. Acetyl phosphate <=> Acetate. ATP + Acetate <=> ADP + Acetyl phosphate (R00315, EC 2.7.2.1). Catalysed by acetate kinase: O0R46_06275.

Further reactions
Acetyl-CoA => Malonyl-CoA. ATP + Acetyl-CoA + HCO3- <=> ADP + Orthophosphate + Malonyl-CoA (R00742, EC 6.4.1.2). Catalysed by acetyl-CoA carboxylase, biotin carboxylase subunit: O0R46_06705; acetyl-CoA carboxylase carboxyl transferase subunit alpha: O0R46_06695; acetyl-CoA carboxylase carboxyl transferase subunit beta: accD (O0R46_06700).
Fumarate <=> (S)-Malate. (S)-Malate <=> Fumarate + H2O (R01082, EC 4.2.1.2). Catalysed by fumarate hydratase subunit alpha: O0R46_03460; fumarate hydratase subunit beta: O0R46_03465.
Acetyl-CoA => Pyruvate. 2 Reduced ferredoxin + Acetyl-CoA + CO2 + 2 H+ <=> 2 Oxidized ferredoxin + Pyruvate + CoA (R01196, EC 1.2.7.1, 1.2.7.11). Catalysed by 2-oxoglutarate/2-oxoacid ferredoxin oxidoreductase subunit alpha: O0R46_08820; 2-oxoglutarate/2-oxoacid ferredoxin oxidoreductase subunit beta: O0R46_08815; pyruvate-ferredoxin/flavodoxin oxidoreductase: nifJ (O0R46_03845).
Acetyl-CoA => Pyruvate. Pyruvate + CoA + Oxidized flavodoxin <=> Acetyl-CoA + CO2 + Reduced flavodoxin (R10866, EC 1.2.8.1). Catalysed by pyruvate-ferredoxin/flavodoxin oxidoreductase: nifJ.
Pyruvate => Phosphoenolpyruvate. ATP + Pyruvate + Orthophosphate <=> AMP + Phosphoenolpyruvate + Diphosphate (R00206, EC 2.7.9.1). Catalysed by pyruvate, orthophosphate dikinase: ppdK (O0R46_06050).
Pyruvate => Oxaloacetate. ATP + Pyruvate + HCO3- <=> ADP + Orthophosphate + Oxaloacetate (R00344, EC 6.4.1.1). Catalysed by pyruvate carboxylase: O0R46_00475.
Succinyl-CoA => 2-Oxoglutarate. 2 Reduced ferredoxin + Succinyl-CoA + CO2 + 2 H+ <=> 2 Oxidized ferredoxin + 2-Oxoglutarate + CoA (R01197, EC 1.2.7.11, 1.2.7.3). Catalysed by 2-oxoglutarate/2-oxoacid ferredoxin oxidoreductase subunit alpha: O0R46_08820; 2-oxoglutarate/2-oxoacid ferredoxin oxidoreductase subunit beta: O0R46_08815; 2-oxoglutarate ferredoxin oxidoreductase subunit delta: O0R46_08825; 2-oxoglutarate ferredoxin oxidoreductase subunit gamma: O0R46_08810.
Formate + Tetrahydrofolate => 10-Formyltetrahydrofolate. Tetrahydrofolate + Formate + ATP <=> ADP + Orthophosphate + 10-Formyltetrahydrofolate (R00943, EC 6.3.4.3). Catalysed by formate--tetrahydrofolate ligase: O0R46_01715.
10-Formyltetrahydrofolate => 5,10-Methenyltetrahydrofolate. 5,10-Methenyltetrahydrofolate + H2O <=> 10-Formyltetrahydrofolate + H+ (R01655, EC 3.5.4.9). Catalysed by methylenetetrahydrofolate dehydrogenase (NADP+) / methenyltetrahydrofolate cyclohydrolase: O0R46_01725; methenyltetrahydrofolate cyclohydrolase: O0R46_01720.
5,10-Methenyltetrahydrofolate => 5,10-Methylenetetrahydrofolate. 5,10-Methylenetetrahydrofolate + NADP+ <=> 5,10-Methenyltetrahydrofolate + NADPH (R01220, EC 1.5.1.5). Catalysed by methylenetetrahydrofolate dehydrogenase (NADP+) / methenyltetrahydrofolate cyclohydrolase: O0R46_01725.

Modules complete in this genome
Phosphate acetyltransferase-acetate kinase pathway, acetyl-CoA => acetate (M00579)
